Ion transport by P-type ATPases

Organism: Xenopus tropicalis
Source: Reactome R-XTR-936837; GO: monoatomic ion transmembrane transport (GO:0034220)

Inferred computationally, by protein orthology, from the curated human pathway; names of forms and residue numbers follow that pathway's proteins.

Parent pathway: Ion channel transport

Evidence (PubMed): 15071553

Steps (the source gives no order; links and order are inferred where one step's product is used by another):

(1) P-type ATPase type IV subfamily transporters may mediate phospholipid transfer
Equation: H2O [cytosol] + ATP [cytosol] + APLs [external side of plasma membrane] → ADP [cytosol] + APLs [cytoplasmic side of plasma membrane] + Pi [cytosol]
Catalysed by: P-type ATPases type IV [plasma membrane], ATPase-coupled intramembrane lipid carrier activity (EC 7.6.2.1)
Where:
  APLs = any of PE, PS
  PE = phosphatidylethanolamine zwitterion
  PS = 3-sn-phosphatidyl-L-serine
  P-type ATPases type IV = any of ATP8A1, ATP8B1, ATP10A, ATP10D, ATP11A, ATP9A, ATP9B, ATP8B3, ATP8B4, ATP10B
Evidence (PubMed): 15919184
Followed by: step 2

(2) P-type ATPases type IV transport internal-facing APLs to external side of the plasma membrane
Equation: APLs [cytoplasmic side of plasma membrane] + H2O [cytosol] + ATP [cytosol] → ADP [cytosol] + Pi [cytosol] + APLs [external side of plasma membrane]
Catalysed by: P-type ATPases type IV [plasma membrane], ATPase-coupled intramembrane lipid carrier activity (EC 7.6.2.1)
Evidence (PubMed): 15919184
Followed by: step 1

(3) ATP1A:ATP1B:FXYD binds cardiac glycosides
Equation: ATP1A:ATP1B:FXYD [plasma membrane] + cardiac glycosides [extracellular region] → ATP1A:ATP1B:FXYD:cardiac glycosides [plasma membrane]
Where:
  ATP1A:ATP1B:FXYD = complex of FXYDs, ATP1A, ATP1B
  FXYDs = any of FXYD1, FXYD6
  ATP1A = any of ATP1A1, ATP1A2, ATP1A3
  ATP1B = any of ATP1B1, ATP1B2, ATP1B3
  cardiac glycosides = any of ouabain, digoxin, digitoxin, acetyldigitoxin, deslanoside
  ouabain = ouabain [Guide to Pharmacology:4826]
  digoxin = digoxin [Guide to Pharmacology:4726]
  digitoxin = digitoxin [Guide to Pharmacology:6782]
  acetyldigitoxin = acetyldigitoxin [Guide to Pharmacology:6794]
  deslanoside = deslanoside [Guide to Pharmacology:6806]
  ATP1A:ATP1B:FXYD:cardiac glycosides = complex of ATP1A:ATP1B:FXYD, cardiac glycosides
Evidence (PubMed): 6328127, 20388710, 28645727, 25994790, 19751721
Followed by: step 4

(4) ATP1A:ATP1B:FXYD exchanges 3Na+ for 2K+
Equation: H2O [cytosol] + 2 K+ [extracellular region] + ATP [cytosol] + 3 Na+ [cytosol] → ADP [cytosol] + 3 Na+ [extracellular region] + Pi [cytosol] + 2 K+ [cytosol]
Catalysed by: ATP1A:ATP1B:FXYD [plasma membrane], P-type sodium:potassium-exchanging transporter activity (EC 7.2.2.13)
Inhibitors (-): ATP1A:ATP1B:FXYD:cardiac glycosides [plasma membrane]
Evidence (PubMed): 15260953, 2430951, 8798450, 12953268, 16403837, 11062458, 15174025, 2559024, 2838329, 2477373, 17357072, 12119109, 8918259

(5) Sequestration of Ca2+ to dense tubular network lumen
Equation: 2 Ca2+ [cytosol] + 2 H+ [platelet dense tubular network lumen] → 2 H+ [cytosol] + 2 Ca2+ [platelet dense tubular network lumen]
Catalysed by: SERCAs [platelet dense tubular network membrane], P-type calcium transporter activity (EC 7.2.2.10)
Where:
  SERCAs = any of ATP2A1, ATP2A3
Evidence (PubMed): 12167852, 7702581, 2953725, 2844796

(6) ATP4A:ATP4B exchanges K+ for H+
Equation: H2O [cytosol] + K+ [extracellular region] + H+ [cytosol] + ATP [cytosol] → ADP [cytosol] + Pi [cytosol] + K+ [cytosol] + H+ [extracellular region]
Catalysed by: ATP4A:ATP4B [plasma membrane], P-type potassium:proton transporter activity (active unit: ATP4A) (EC 7.2.2.19)
Where:
  ATP4A:ATP4B = complex of ATP4B, ATP4A
Evidence (PubMed): 1656976, 2160952

(7) ATP13A1 transports Mn2+ from cytosol to ER lumen
Equation: H2O [cytosol] + Mn2+ [cytosol] + ATP [cytosol] → ADP [cytosol] + Mn2+ [endoplasmic reticulum lumen] + Pi [cytosol]
Catalysed by: atp13a1 [endoplasmic reticulum membrane], ABC-type manganese transporter activity (EC 7.2.2.5)
Evidence (PubMed): 24392018

(8) ATP2C1/2:Mg2+ transport cytosolic Ca2+ to Golgi lumen
Equation: Ca2+ [cytosol] + H2O [cytosol] + ATP [cytosol] → ADP [cytosol] + Pi [cytosol] + Ca2+ [Golgi lumen]
Catalysed by: ATP2C1/2:Mg2+ [Golgi membrane], P-type calcium transporter activity (EC 7.2.2.10)
Where:
  ATP2C1/2:Mg2+ = complex of ATP2C1/2, Mg2+
  ATP2C1/2 = any of ATP2C1, ATP2C2
Evidence (PubMed): 15831496, 10767338, 10615129

(9) ATP12A:ATP4B exchanges K+ for H+
Equation: H2O [cytosol] + K+ [extracellular region] + H+ [cytosol] + ATP [cytosol] → ADP [cytosol] + Pi [cytosol] + K+ [cytosol] + H+ [extracellular region]
Catalysed by: ATP12A:ATP4B [plasma membrane], P-type potassium:proton transporter activity (EC 7.2.2.19)
Where:
  ATP12A:ATP4B = complex of ATP4B, atp12al
Evidence (PubMed): 1656976, 8045293

(10) ATP7A transports cytosolic Cu1+ to extracellular region
Equation: H2O [cytosol] + Cu1+ [cytosol] + ATP [cytosol] → ADP [cytosol] + Cu1+ [extracellular region] + H+ [cytosol] + Pi [cytosol]
Catalysed by: ATP7A:PDZD11 [plasma membrane], P-type monovalent copper transporter activity (EC 7.2.2.8)
Where:
  Cu1+ = copper(1+)
  ATP7A:PDZD11 = complex of ATP7A, PDZD11
Evidence (PubMed): 9147644, 8490659, 10401004, 8490646, 10484781

(11) PMCA extrusion of Ca2+
Equation: Ca2+ [cytosol] → Ca2+ [extracellular region]
Catalysed by: PMCAs [plasma membrane], P-type calcium transporter activity (EC 7.2.2.10)
Where:
  PMCAs = any of ATP2B1, ATP2B2, ATP2B3
Evidence (PubMed): 2844759, 6218823, 5961668, 15709690

(12) ATP4A:ATP4B binds PPIs
Equation: PPIs [extracellular region] + ATP4A:ATP4B [plasma membrane] → ATP4AATP4B:PPIs [plasma membrane]
Where:
  PPIs = any of omeprazole, esomeprazole, pantoprazole, rabeprazole, dexlansoprazole, lansoprazole, ilaprazole, tenatoprazole
  omeprazole = omeprazole [Guide to Pharmacology:4279]
  esomeprazole = esomeprazole [Guide to Pharmacology:5488]
  pantoprazole = pantoprazole [Guide to Pharmacology:7260]
  rabeprazole = rabeprazole [Guide to Pharmacology:7290]
  dexlansoprazole = dexlansoprazole [Guide to Pharmacology:5487]
  lansoprazole = lansoprazole [Guide to Pharmacology:7208]
  ilaprazole = ilaprazole [Guide to Pharmacology:10512]
  tenatoprazole = Tenatoprazole [PubChem Compound:636411]
  ATP4AATP4B:PPIs = complex of PPIs, ATP4A:ATP4B
Evidence (PubMed): 28271513, 16700898, 27067231, 25133039, 27840364, 30521213, 20015104, 6832622, 30726029, 23205582

(13) ATP13A4,5 transport divalent ions from extracellular region to cytosol
Equation: H2O [cytosol] + ATP [cytosol] + divalent metal cation [extracellular region] → ADP [cytosol] + divalent metal cation [cytosol] + Pi [cytosol]
Catalysed by: ATP13A4, 5 [plasma membrane], ATPase-coupled monoatomic cation transmembrane transporter activity
Where:
  ATP13A4, 5 = any of ATP13A4, Homologues of ATP13A5
  Homologues of ATP13A5 = any of LOC100494846, ATP13A5, atp13al, atp13a4
Evidence (PubMed): 15925480, 19345671

(14) ATP7B transports cytosolic Cu1+ to Golgi lumen
Equation: H2O [cytosol] + Cu1+ [cytosol] + ATP [cytosol] → ADP [cytosol] + Cu1+ [Golgi lumen] + H+ [cytosol] + Pi [cytosol]
Catalysed by: ATP7B [Golgi membrane], P-type monovalent copper transporter activity (EC 7.2.2.8)
Evidence (PubMed): 8298639, 7626145, 9307043, 40414313

(15) ATP13A2 transports cations from cytosol to lysosomal lumen
Equation: cation [cytosol] + H2O [cytosol] + ATP [cytosol] → ADP [cytosol] + cation [lysosomal lumen] + Pi [cytosol]
Catalysed by: ATP13A2 [lysosomal lumen], ATPase-coupled monoatomic cation transmembrane transporter activity
Evidence (PubMed): 23196729, 22186024

(16) Sequestration of Ca2+ to intracellular stores
Equation: 2 Ca2+ [cytosol] + 2 H+ [endoplasmic reticulum lumen] → 2 H+ [cytosol] + 2 Ca2+ [endoplasmic reticulum lumen]
Catalysed by: ATP2A1-3 [endoplasmic reticulum membrane], P-type calcium transporter activity (EC 7.2.2.10)
Positive regulators: p-S16-PLN pentamer [sarcoplasmic reticulum membrane] | SRI [sarcoplasmic reticulum membrane]
Inhibitors (-): PLN pentamer [sarcoplasmic reticulum membrane]
Where:
  ATP2A1-3 = any of ATP2A1, ATP2A3
  p-S16-PLN pentamer = complex of 5 p-S16-PLN
  p-S16-PLN: with O-phospho-L-serine at 16
  PLN pentamer = complex of 5 PLN
Evidence (PubMed): 12167852, 7702581, 7929371, 2953725, 23362265, 2844796, 15754088
Follows, from another pathway: DMPK phosphorylates PLN (in Ion homeostasis)

Members (39): A0A6I8RJM3, A0A803JZW7, LOC100494846, atp10a, atp10b, atp10d, atp11a, atp12al, atp13a1, atp13a2, atp13a4, atp1a1, atp1a2, atp1a3, atp1b1, atp1b2, atp1b3, atp2a1, atp2a3, atp2b1, atp2b2, atp2b3, atp2c1, atp2c2, atp4a, atp4b, atp7a, atp7b, atp8a1, atp8b1, atp8b3, atp8b4, atp9a, atp9b, fxyd1, fxyd6, pdzd11, pln, sri